Organism: Spirodela intermedia. Proteins placed by automatic annotation (unreviewed entries).

Other members. Genes: SI8410_04004691 (A0A7I8K8M9), SI8410_05007342 (A0A7I8KFW5), SI8410_05007758 (A0A7I8KJB4), SI8410_08010887 (A0A7I8KQU6), SI8410_11016098 (A0A7I8L6A2), SI8410_13017140 (A0A7I8L9J4), SI8410_15019786 (A0A7I8LIG6)

Pathway: fatty acid metabolism (lipid metabolism) in Spirodela intermedia.
